L-isoleucine biosynthesis in Staphylococcus xylosus

Class: Amino-acid biosynthesis. Proteins placed by automatic annotation (unreviewed entries).

Sub-pathway: L-isoleucine from 2-oxobutanoate
Step 4 of 4: branched-chain-amino-acid transaminase (EC 2.6.1.42). Genes: ilvE (BU104_04620, A0SJA3)
  L-isoleucine + 2-oxoglutarate = (S)-3-methyl-2-oxopentanoate + L-glutamate [RHEA:24801]
  L-leucine + 2-oxoglutarate = 4-methyl-2-oxopentanoate + L-glutamate [RHEA:18321]
  L-valine + 2-oxoglutarate = 3-methyl-2-oxobutanoate + L-glutamate [RHEA:24813]
